A KEGG organism pathway
Organism: Microcystis protocystis (Prokaryotes > Bacteria > Cyanobacteriota > Microcystis)
Projected from a reference pathway through KEGG orthologs, so not all of it need apply to this organism.
Only part of this genome's gene assignments is listed here.

[Genes]
* apcB (ACQY1X_22295): allophycocyanin beta subunit [K02093]
* cpcA (ACQY1X_02345): phycocyanin alpha chain [K02284]
* cpcA (ACQY1X_09895): phycocyanin alpha chain [K02284]

The pathway described above: Photosynthesis - antenna proteins - Microcystis protocystis
KEGG pathway mprc00196
Class: Metabolism > Energy metabolism
